Organism: Eragrostis curvula
Source: MapMan bin assignment (PLAZA 5.0)

Genes assigned to this bin (2):
- EJB05_25298
- EJB05_44497

MapMan bin: Secondary metabolism > terpenoids > cycloartenol biosynthesis > cycloartenol synthase
Identifier: 9.1.5.3
Parent bin: Secondary metabolism > terpenoids > cycloartenol biosynthesis
